Lipoprotein biosynthesis (signal peptide cleavage) in Buchananella hordeovulneris

Class: Protein modification. Proteins placed by automatic annotation (unreviewed entries).

Other members. Genes: lspA (BSZ40_06655, A0A1Q5PVM1)
